Organism: Rattus norvegicus (translated from human by orthology)
Evidence: text mining, prediction, high-throughput screens or automatic expansion of pathway diagrams; not curated as such by hand

Text-mined or predicted regulation:
1. Transcription factors without a cited paper, each regulates transcription of [this gene product]: E2f4, Fos, Hnf4a, Mitf [PAZAR, DoRothEA confidence D]

Target: Chkb
Identifier: O54783
Protein name: Choline/ethanolamine kinase